Riboflavin/FAD biosynthesis in Acidobacterium capsulatum ATCC 51196

Genome GCF_000022565.1 (Acidobacteriota); 7 of 12 orthologous groups present.

- ribA, GTP cyclohydrolase II (COG0807; EC 3.5.4.25): ACP_RS02055 (WP_012680814.1, 398 aa), ACP_RS03655 (WP_015895933.1, 214 aa)
- RibD1, Diaminohydroxyphosphoribosylaminopyrimidine deaminase (COG0117; EC 3.5.4.26): ACP_RS16320 (WP_015898443.1, 380 aa)
- RibD2, 5-amino-6-(5-phosphoribosylamino)uracil reductase (COG1985; EC 1.1.1.193): ACP_RS16320 (WP_015898443.1, 380 aa)
- RibB, 3,4-dihydroxy-2-butanone 4-phosphate synthase (COG0108; EC 4.1.99.12): ACP_RS02055 (WP_012680814.1, 398 aa)
- RibE, 6,7-dimethyl-8-ribityllumazine synthase (COG0054; EC 2.5.1.78): ACP_RS11090 (WP_015897418.1, 290 aa)
- RibC, Riboflavin synthase (COG0307; EC 2.5.1.9): ACP_RS16325 (WP_015898444.1, 219 aa)
- RibF1, FAD synthase (COG0196; EC 2.7.7.2): ACP_RS16015 (WP_015898383.1, 322 aa)
Not found in this genome: gch3 (COG2429), ArfB (COG1402), RibCA (COG1731), RifK (COG1339), RibL (COG0615)
